Ubiquinone biosynthesis in Azospirillum thermophilum

Class: Cofactor biosynthesis. Proteins placed by automatic annotation (unreviewed entries).

Member: 2-methoxy-6-polyprenyl-1,4-benzoquinol methylase (EC 2.1.1.201); demethylmenaquinone methyltransferase (EC 2.1.1.163). Genes: ubiE (DEW08_06090, A0A2S2CN05)
  a 2-methoxy-6-(all-trans-polyprenyl)benzene-1,4-diol + S-adenosyl-L-methionine = a 5-methoxy-2-methyl-3-(all-trans-polyprenyl)benzene-1,4-diol + S-adenosyl-L-homocysteine + H(+) [RHEA:28286]
  a 2-demethylmenaquinol + S-adenosyl-L-methionine = a menaquinol + S-adenosyl-L-homocysteine + H(+) [RHEA:42640]
Member: 3-demethylubiquinol 3-O-methyltransferase (EC 2.1.1.64); 2-polyprenyl-6-hydroxyphenol methylase (EC 2.1.1.222). Genes: ubiG (DEW08_08055, A0A2S2CU75)
  a 3-demethylubiquinol + S-adenosyl-L-methionine = a ubiquinol + S-adenosyl-L-homocysteine + H(+) [RHEA:44380]
  a 3-(all-trans-polyprenyl)benzene-1,2-diol + S-adenosyl-L-methionine = a 2-methoxy-6-(all-trans-polyprenyl)phenol + S-adenosyl-L-homocysteine + H(+) [RHEA:31411]
Other members. Genes: ubiB (DEW08_06095, A0A2S2CN31), DEW08_07275 (A0A2S2CP27), ubiU (DEW08_21475, A0A2S2CVX2), ubiV (DEW08_21480, A0A2S2CW85)
